Riboflavin biosynthesis in Pedobacter petrophilus

Class: Cofactor biosynthesis. Proteins placed by automatic annotation (unreviewed entries).

Sub-pathway: 2-hydroxy-3-oxobutyl phosphate from D-ribulose 5-phosphate
Step 1 of 1: 3,4-dihydroxy-2-butanone-4-phosphate synthase (EC 4.1.99.12); GTP cyclohydrolase II (EC 3.5.4.25). Genes: ribBA (GJU39_01500, A0A7K0FUY0)
  D-ribulose 5-phosphate = (2S)-2-hydroxy-3-oxobutyl phosphate + formate + H(+) [RHEA:18457]
  GTP + 4 H2O = 2,5-diamino-6-hydroxy-4-(5-phosphoribosylamino)-pyrimidine + formate + 2 phosphate + 3 H(+) [RHEA:23704]

Sub-pathway: 5-amino-6-(D-ribitylamino)uracil from GTP
Step 2 of 4: diaminohydroxyphosphoribosylaminopyrimidine deaminase (EC 3.5.4.26); 5-amino-6-(5-phosphoribosylamino)uracil reductase (EC 1.1.1.193). Genes: ribD (GJU39_16150, A0A7K0G1U3)
  2,5-diamino-6-hydroxy-4-(5-phosphoribosylamino)-pyrimidine + H2O + H(+) = 5-amino-6-(5-phospho-D-ribosylamino)uracil + NH4(+) [RHEA:21868]
  5-amino-6-(5-phospho-D-ribitylamino)uracil + NADP(+) = 5-amino-6-(5-phospho-D-ribosylamino)uracil + NADPH + H(+) [RHEA:17845]

Sub-pathway: riboflavin from 2-hydroxy-3-oxobutyl phosphate and 5-amino-6-(D-ribitylamino)uracil
Step 1 of 2: 6,7-dimethyl-8-ribityllumazine synthase (EC 2.5.1.78). Genes: ribH (GJU39_02610, A0A7K0FTS5)
  (2S)-2-hydroxy-3-oxobutyl phosphate + 5-amino-6-(D-ribitylamino)uracil = 6,7-dimethyl-8-(1-D-ribityl)lumazine + phosphate + 2 H2O + H(+) [RHEA:26152]
